# Glycerophospholipid metabolism - Euwallacea fornicatus (polyphagous shot-hole borer)
KEGG pathway efor00564
Organism: Euwallacea fornicatus (polyphagous shot-hole borer) (Eukaryotes > Animals > Insects > Coleoptera)
The steps and any description are KEGG's general ones. This genome's genes are matched to them by orthology.
Only part of this genome's gene assignments is listed here.
Class: Metabolism > Lipid metabolism

Phosphatidylethanolamine (PE) biosynthesis, ethanolamine => PE (module M00092, complete in this genome):
(1) Ethanolamine => Ethanolamine phosphate. ATP + Ethanolamine <=> ADP + Ethanolamine phosphate (R01468, EC 2.7.1.82). Catalysed by ethanolamine kinase: eas (136340797); choline/ethanolamine kinase: 136347626.
(2) Ethanolamine phosphate => CDP-ethanolamine. CTP + Ethanolamine phosphate <=> Diphosphate + CDP-ethanolamine (R02038, EC 2.7.7.14). Catalysed by ethanolamine-phosphate cytidylyltransferase: Pect (136348240).
(3) CDP-ethanolamine => Phosphatidylethanolamine. CDP-ethanolamine + 1,2-Diacyl-sn-glycerol <=> CMP + Phosphatidylethanolamine (R02057, EC 2.7.8.1). Catalysed by ethanolaminephosphotransferase: bbc (136340708), 136342131.

Phosphatidylcholine (PC) biosynthesis, choline => PC (module M00090, partly present):
(1) Choline => Choline phosphate. ATP + Choline <=> ADP + Choline phosphate (R01021, EC 2.7.1.32). Catalysed by choline/ethanolamine kinase: 136347626.
(2) Choline phosphate => CDP-choline. CTP + Choline phosphate <=> Diphosphate + CDP-choline (R01890, EC 2.7.7.15). Catalysed by choline-phosphate cytidylyltransferase: 136350230.
(3) CDP-choline => Phosphatidylcholine. Reaction R01321.

Phosphatidylethanolamine (PE) biosynthesis, PA => PS => PE (module M00093, partly present):
(1) Phosphatidate => CDP-diacylglycerol. CTP + Phosphatidate <=> Diphosphate + CDP-diacylglycerol (R01799, EC 2.7.7.41). Catalysed by phosphatidate cytidylyltransferase: Gr83 (136339203), Cds (136344057).
(2) CDP-diacylglycerol => Phosphatidylserine. Reaction R01800.
(3) Phosphatidylserine => Phosphatidylethanolamine. Phosphatidylserine <=> Phosphatidylethanolamine + CO2 (R02055, EC 4.1.1.65). Catalysed by phosphatidylserine decarboxylase: 136340915.

Further reactions:
* Choline => Acetylcholine. Acetyl-CoA + Choline <=> CoA + Acetylcholine (R01023, EC 2.3.1.6). Catalysed by choline O-acetyltransferase: ChAT (136341019).
* Phosphatidylcholine => Phosphatidate. Phosphatidylcholine + H2O <=> Phosphatidate + Choline (R01310, EC 3.1.4.4). Catalysed by phospholipase D1/2: Pld (136347855); phospholipase D3/4: 136340542.
* Phosphatidate => 1,2-Diacyl-sn-glycerol. Phosphatidate + H2O <=> 1,2-Diacyl-sn-glycerol + Orthophosphate (R02239, EC 3.1.3.4). Catalysed by phospholipid phosphatase: 136348118; phosphatidate phosphatase LPIN: Lpin (136341624).
* 1,2-Diacyl-sn-glycerol => Phosphatidate. ATP + 1,2-Diacyl-sn-glycerol <=> ADP + Phosphatidate (R02240, EC 2.7.1.107). Catalysed by diacylglycerol kinase (ATP): 136341119, Dgk (136341409), 136346941, Dgkepsilon (136347414), rdgA (136349065).
* Phosphatidylcholine => 1-Acyl-sn-glycero-3-phosphocholine. Phosphatidylcholine + H2O <=> 1-Acyl-sn-glycero-3-phosphocholine + Fatty acid (R01315, EC 3.1.1.4). Catalysed by secretory phospholipase A2: GXIVsPLA2 (136338948), 136342518, 136345197, 136346202, GIIIspla2 (136346407); phospholipase B1, membrane-associated: 136349134; calcium-independent phospholipase A2: iPLA2-VIA (136349411).
* 1-Acyl-sn-glycero-3-phosphocholine => Phosphatidylcholine. Acyl-CoA + 1-Acyl-sn-glycero-3-phosphocholine <=> CoA + Phosphatidylcholine (R01318, EC 2.3.1.23). Catalysed by lysophosphatidylcholine acyltransferase / lyso-PAF acetyltransferase: LPCAT (136340968); lysophospholipid acyltransferase 5: nes (136345125).
* 1-Acyl-sn-glycero-3-phosphocholine => sn-Glycero-3-phosphocholine. 1-Acyl-sn-glycero-3-phosphocholine + H2O <=> sn-Glycero-3-phosphocholine + Fatty acid (R02746, EC 3.1.1.5). Catalysed by lysophospholipase III: 136347413; phospholipase B1, membrane-associated: 136349134; lysophospholipid hydrolase: sws (136340862).
* sn-Glycero-3-phosphocholine => sn-Glycerol 3-phosphate + Choline. sn-Glycero-3-phosphocholine + H2O <=> Choline + sn-Glycerol 3-phosphate (R01030, EC 3.1.4.2). Catalysed by glycerophosphocholine phosphodiesterase GPCPD1: 136349606.
* sn-Glycerol 3-phosphate <=> Glycerone phosphate. sn-Glycerol 3-phosphate + NAD+ <=> Glycerone phosphate + NADH + H+ (R00842, EC 1.1.1.8). Catalysed by glycerol-3-phosphate dehydrogenase (NAD+): Gpdh1 (136339762).
* Glycerone phosphate => Acylglycerone phosphate. Acyl-CoA + Glycerone phosphate <=> CoA + Acylglycerone phosphate (R01013, EC 2.3.1.42). Catalysed by glyceronephosphate O-acyltransferase: Dhap-at (136341449).
* 1-Acyl-sn-glycerol 3-phosphate => Phosphatidate. Phosphatidate + CoA <=> 1-Acyl-sn-glycerol 3-phosphate + Acyl-CoA (R02241, EC 2.3.1.51). Catalysed by lysophosphatidate acyltransferase: Agpat1 (136340084); lysocardiolipin and lysophospholipid acyltransferase: 136342663; lysophospholipid acyltransferase 1/2: oys (136344099); lysophosphatidic acid acyltransferase / lysophosphatidylinositol acyltransferase: 136339442.
* sn-Glycerol 3-phosphate <=> Glycerone phosphate. sn-Glycerol 3-phosphate + FAD <=> Glycerone phosphate + FADH2 (R00848, EC 1.1.5.3). Catalysed by glycerol-3-phosphate dehydrogenase: Gpo1 (136342227).
* sn-Glycerol 3-phosphate => 1-Acyl-sn-glycerol 3-phosphate. sn-Glycerol 3-phosphate + Acyl-CoA <=> 1-Acyl-sn-glycerol 3-phosphate + CoA (R00851, EC 2.3.1.15). Catalysed by glycerol-3-phosphate O-acyltransferase 1/2: mino (136350459).
* Phosphatidylcholine => Phosphatidylserine. Phosphatidylcholine + L-Serine <=> Phosphatidylserine + Choline (R07377). Catalysed by phosphatidylserine synthase 1: l(3)77CDf (136339441).
* 2-Acyl-sn-glycero-3-phosphocholine => sn-Glycero-3-phosphocholine. 2-Acyl-sn-glycero-3-phosphocholine + H2O <=> sn-Glycero-3-phosphocholine + Fatty acid (R02747, EC 3.1.1.5). Catalysed by lysophospholipase II: Apt1 (136348390); phospholipase B1, membrane-associated: 136349134; lysophospholipid hydrolase: sws.
* Phosphatidylethanolamine => Phosphatidate. Phosphatidylethanolamine + H2O <=> Ethanolamine + Phosphatidate (R02051, EC 3.1.4.4). Catalysed by phospholipase D1/2: Pld; phospholipase D3/4: 136340542.
* Phosphatidylethanolamine => Ethanolamine phosphate + 1,2-Diacyl-sn-glycerol. Phosphatidylethanolamine + H2O <=> 1,2-Diacyl-sn-glycerol + Ethanolamine phosphate (R02052, EC 3.1.4.62). Catalysed by sphingomyelin synthase / ceramide phosphoethanolamine synthase / phosphatidylethanolamine phospholipase C: 136346297; ceramide phosphoethanolamine synthase / phosphatidylethanolamine phospholipase C: 136342300.
* Ethanolamine phosphate => Acetaldehyde. Ethanolamine phosphate + H2O <=> Acetaldehyde + Ammonia + Orthophosphate (R00748, EC 4.2.3.2). Catalysed by ethanolamine-phosphate phospho-lyase: 136348940.
* Phosphatidylethanolamine => 1-Acyl-sn-glycero-3-phosphoethanolamine. Phosphatidylethanolamine + H2O <=> 1-Acyl-sn-glycero-3-phosphoethanolamine + Fatty acid (R02053, EC 3.1.1.4). Catalysed by secretory phospholipase A2: GXIVsPLA2, 136342518, 136345197, 136346202, GIIIspla2; phospholipase B1, membrane-associated: 136349134; calcium-independent phospholipase A2: iPLA2-VIA.
* 1-Acyl-sn-glycero-3-phosphoethanolamine => sn-Glycero-3-phosphoethanolamine. 1-Acyl-sn-glycero-3-phosphoethanolamine + H2O <=> Fatty acid + sn-Glycero-3-phosphoethanolamine (R03416, EC 3.1.1.5). Catalysed by phospholipase B1, membrane-associated: 136349134; lysophospholipid hydrolase: sws.
* sn-Glycero-3-phosphoethanolamine => Ethanolamine + sn-Glycerol 3-phosphate. sn-Glycero-3-phosphoethanolamine + H2O <=> Ethanolamine + sn-Glycerol 3-phosphate (R01470, EC 3.1.4.2). Catalysed by glycerophosphocholine phosphodiesterase GPCPD1: 136349606.
* 1-Acyl-sn-glycero-3-phosphoethanolamine => Phosphatidylethanolamine. Phosphatidylethanolamine + CoA <=> 1-Acyl-sn-glycero-3-phosphoethanolamine + Acyl-CoA (R04480, EC 2.3.1.23). Catalysed by lysophospholipid acyltransferase 5: nes; lysophospholipid acyltransferase 1/2: oys.
* 2-Acyl-sn-glycero-3-phosphoethanolamine => sn-Glycero-3-phosphoethanolamine. 2-Acyl-sn-glycero-3-phosphoethanolamine + H2O <=> Fatty acid + sn-Glycero-3-phosphoethanolamine (R03417, EC 3.1.1.5). Catalysed by lysophospholipase II: Apt1; phospholipase B1, membrane-associated: 136349134; lysophospholipid hydrolase: sws.
* CDP-diacylglycerol => Phosphatidylglycerophosphate. CDP-diacylglycerol + sn-Glycerol 3-phosphate <=> CMP + Phosphatidylglycerophosphate (R01801, EC 2.7.8.5). Catalysed by CDP-diacylglycerol---glycerol-3-phosphate 3-phosphatidyltransferase: PGS1 (136347165).
* CDP-diacylglycerol + Phosphatidylglycerol => Cardiolipin. Phosphatidylglycerol + CDP-diacylglycerol <=> Cardiolipin + CMP (R02030, EC 2.7.8.41). Catalysed by cardiolipin synthase (CMP-forming): CLS (136346939).
* Monolysocardiolipin => Cardiolipin. Acyl-CoA + Monolysocardiolipin <=> CoA + Cardiolipin (R09037, EC 2.3.1.-). Catalysed by monolysocardiolipin acyltransferase: Taz (136349794); lysocardiolipin and lysophospholipid acyltransferase: 136342663.
* CDP-diacylglycerol => 1-Phosphatidyl-D-myo-inositol. CDP-diacylglycerol + myo-Inositol <=> CMP + 1-Phosphatidyl-D-myo-inositol (R01802, EC 2.7.8.11). Catalysed by CDP-diacylglycerol--inositol 3-phosphatidyltransferase: Pis (136342504).
* 1-Acylglycerophosphoinositol => 1-Phosphatidyl-D-myo-inositol. Acyl-CoA + 1-Acylglycerophosphoinositol <=> CoA + 1-Phosphatidyl-D-myo-inositol (R09034, EC 2.3.1.-). Catalysed by lysocardiolipin and lysophospholipid acyltransferase: 136342663; lysophospholipid acyltransferase 7: frj (136346572); lysophosphatidic acid acyltransferase / lysophosphatidylinositol acyltransferase: 136339442.
* 1-Acyl-sn-glycero-3-phosphoserine => Phosphatidylserine. Acyl-CoA + 1-Acyl-sn-glycero-3-phosphoserine <=> CoA + Phosphatidylserine (R09035, EC 2.3.1.-). Catalysed by lysophospholipid acyltransferase 5: nes; lysophospholipid acyltransferase 1/2: oys.
* 1-Acyl-sn-glycero-3-phosphoglycerol => Phosphatidylglycerol. Acyl-CoA + 1-Acyl-sn-glycero-3-phosphoglycerol <=> CoA + Phosphatidylglycerol (R09036, EC 2.3.1.-). Catalysed by lysophosphatidylcholine acyltransferase / lyso-PAF acetyltransferase: LPCAT; lysocardiolipin and lysophospholipid acyltransferase: 136342663; lysophosphatidylglycerol acyltransferase 1: 136345812.

Modules complete in this genome:
* Phosphatidylethanolamine (PE) biosynthesis, ethanolamine => PE (M00092)
